# acetylcholine signaling pathway via muscarinic acetylcholine receptors engaging G alphai protein family

Organism: Mus musculus
Source: Rat Genome Database Pathway Ontology annotations
Evidence codes: ISO sequence orthology

Acetylcholine signaling via receptor type M2 and M4 primarily engages G alphai protein family resulting in inhibition of adenylate cyclases and reduction of intracellular cAMP. The receptors are expressed in various areas of the brain and the cell membrane of effector tissues. A special feature is their role as autoreceptors at the presynapse of cholinergic neurons.

Genes annotated directly (4):
- Chrm2 (cholinergic receptor, muscarinic 2, cardiac): ISO PMID:23841840
- Chrm4 (cholinergic receptor, muscarinic 4): ISO PMID:23841840
- Gnai1 (G protein subunit alpha i1): ISO PMID:23759942
- Gnai2 (G protein subunit alpha i2): ISO PMID:23759942

Identifier: PW:0000856
Parent terms: is a acetylcholine signaling pathway via muscarinic acetylcholine receptor
